Purine biosynthesis in Arachnia propionica F0230a

Genome GCF_000277715.1 (Actinomycetota); 15 of 20 orthologous groups present.

- PurF, Glutamine phosphoribosylpyrophosphate amidotransferase (COG0034; EC 2.4.2.14): HMPREF9154_RS12295 (WP_014847504.1, 487 aa)
  5-phospho-beta-D-ribosylamine + L-glutamate + diphosphate = 5-phospho-alpha-D-ribose 1-diphosphate + L-glutamine + H2O
- PurD, Phosphoribosylamine-glycine ligase (COG0151; EC 6.3.4.13): HMPREF9154_RS02365 (WP_014845612.1, 408 aa)
  5-phospho-beta-D-ribosylamine + glycine + ATP = N(1)-(5-phospho-beta-D-ribosyl)glycinamide + ADP + phosphate + H(+)
- PurN, Folate-dependent phosphoribosylglycinamide formyltransferase (COG0299; EC 2.1.2.2): HMPREF9154_RS10175 (WP_014847100.1, 191 aa)
  N(1)-(5-phospho-beta-D-ribosyl)glycinamide + (6R)-10-formyltetrahydrofolate = N(2)-formyl-N(1)-(5-phospho-beta-D-ribosyl)glycinamide + (6S)-5,6,7,8-tetrahydrofolate + H(+)
- PurU, Formyltetrahydrofolate hydrolase (COG0788; EC 3.5.1.10): HMPREF9154_RS05390 (WP_014846185.1, 279 aa)
  (6R)-10-formyltetrahydrofolate + H2O = (6S)-5,6,7,8-tetrahydrofolate + formate + H(+)
- PurL1, Phosphoribosylformylglycinamidine (FGAM) synthase, synthetase domain (COG0046; EC 6.3.5.3): HMPREF9154_RS02850 (WP_041697126.1, 752 aa)
  N(2)-formyl-N(1)-(5-phospho-beta-D-ribosyl)glycinamide + L-glutamine + ATP + H2O = 2-formamido-N(1)-(5-O-phospho-beta-D-ribosyl)acetamidine + L-glutamate + ADP + phosphate + H(+)
- PurL2, Phosphoribosylformylglycinamidine (FGAM) synthase, glutamine amidotransferase domain (COG0047; EC 6.3.5.3): HMPREF9154_RS02440 (WP_014845627.1, 224 aa)
  N(2)-formyl-N(1)-(5-phospho-beta-D-ribosyl)glycinamide + L-glutamine + ATP + H2O = 2-formamido-N(1)-(5-O-phospho-beta-D-ribosyl)acetamidine + L-glutamate + ADP + phosphate + H(+)
- PurM, Phosphoribosylaminoimidazole (AIR) synthetase (COG0150; EC 6.3.3.1): HMPREF9154_RS12290 (WP_014847503.1, 346 aa)
  2-formamido-N(1)-(5-O-phospho-beta-D-ribosyl)acetamidine + ATP = 5-amino-1-(5-phospho-beta-D-ribosyl)imidazole + ADP + phosphate + H(+)
- PurK, Phosphoribosylaminoimidazole carboxylase (NCAIR synthetase) (COG0026; EC 6.3.4.18): HMPREF9154_RS04525 (WP_014846023.1, 385 aa)
  5-amino-1-(5-phospho-beta-D-ribosyl)imidazole + hydrogencarbonate + ATP = 5-carboxyamino-1-(5-phospho-D-ribosyl)imidazole + ADP + phosphate + 2 H(+)
- PurE, Phosphoribosylcarboxyaminoimidazole (NCAIR) mutase (COG0041; EC 5.4.99.18): HMPREF9154_RS04530 (WP_014846024.1, 165 aa)
  5-carboxyamino-1-(5-phospho-D-ribosyl)imidazole + H(+) = 5-amino-1-(5-phospho-D-ribosyl)imidazole-4-carboxylate
- PurB, Adenylosuccinate lyase (COG0015; EC 4.3.2.2): HMPREF9154_RS02370 (WP_041696135.1, 476 aa)
  (1) N(6)-(1,2-dicarboxyethyl)-AMP = fumarate + AMP. (2) (2S)-2-[5-amino-1-(5-phospho-beta-D-ribosyl)imidazole-4-carboxamido]succinate = 5-amino-1-(5-phospho-beta-D-ribosyl)imidazole-4-carboxamide + fumarate
- PurH, Phosphoribosylaminoimidazolecarboxamide formyltransferase (AICAR transformylase) (COG0138; EC 2.1.2.3): HMPREF9154_RS10170 (WP_014847099.1, 518 aa)
  (6R)-10-formyltetrahydrofolate + 5-amino-1-(5-phospho-beta-D-ribosyl)imidazole-4-carboxamide = 5-formamido-1-(5-phospho-D-ribosyl)imidazole-4-carboxamide + (6S)-5,6,7,8-tetrahydrofolate
- PurA, Adenylosuccinate synthase (COG0104; EC 6.3.4.4): HMPREF9154_RS02320 (WP_014845604.1, 427 aa)
  IMP + L-aspartate + GTP = N(6)-(1,2-dicarboxyethyl)-AMP + GDP + phosphate + 2 H(+)
- GuaB, IMP dehydrogenase/GMP reductase (COG0516; EC 1.1.1.205): HMPREF9154_RS10065 (WP_014847076.1, 485 aa), HMPREF9154_RS10340 (WP_014847132.1, 367 aa), HMPREF9154_RS10345 (WP_014847133.1, 504 aa)
  IMP + NAD(+) + H2O = XMP + NADH + H(+)
- GuaA1, GMP synthase, glutamine amidotransferase domain (COG0518; EC 6.3.5.2): HMPREF9154_RS10270 (WP_014847118.1, 517 aa)
  XMP + L-glutamine + ATP + H2O = GMP + L-glutamate + AMP + diphosphate + 2 H(+)
- GuaA2, GMP synthase, PP-ATPase domain/subunit (COG0519; EC 6.3.5.2): HMPREF9154_RS10270 (WP_014847118.1, 517 aa)
  XMP + L-glutamine + ATP + H2O = GMP + L-glutamate + AMP + diphosphate + 2 H(+)
Not found in this genome: PurT (COG0027), PurS (COG1828), PurC (COG0152), PurP (COG1759), PurO (COG3363)
